Organism: Tatumella ptyseos ATCC 33301
Category: Metabolite Pathway / Metabolic
Propagated by homology from SMP0000841

Reactions among these elements:
1. Uridine diphosphategalactose => Uridine diphosphate glucose; catalysed by UDP-glucose 4-epimerase
2. β-D-glucose 1-phosphate + Uridine triphosphate + Hydrogen Ion => Uridine diphosphate glucose + Pyrophosphate; catalysed by UTP--glucose-1-phosphate uridylyltransferase
3. α-D-Glucose <=> β-D-Glucose; catalysed by Aldose 1-epimerase
4. β-D-glucose 1-phosphate => α-D-glucose-1-phosphate
5. α-D-glucose-1-phosphate + Uridine triphosphate + Hydrogen Ion => Pyrophosphate + Uridine diphosphate glucose; catalysed by UTP--glucose-1-phosphate uridylyltransferase
6. β-D-Glucose 6-phosphate => Glucose 6-phosphate; catalysed by Aldose 1-epimerase
7. Glucose 6-phosphate <=> α-D-glucose-1-phosphate; catalysed by phosphoglucomutase

Proteins:
Transporter; Homoserine kinase; Phosphoglucomutase; Aldose 1-epimerase; 6-phospho-beta-glucosidase; Guanine deaminase; UDP-glucose 4-epimerase; Ferrous iron transport protein B; UTP--glucose-1-phosphate uridylyltransferase; Phosphocarrier protein HPr

Genes in the diagram:
GTPT_0112, GTPT_0086, GTPT_0742, thrB, ntaA, yqaB, pgm, galM, GTPT_3187, guaD, GTPT_1798, feoB, GTPT_1797, ycaD, yeaD, ptsH, nagE, crr

Compounds and other labels in the diagram:
Adenosine diphosphate; Adenosine triphosphate; D-Galactose; Galactose 1-phosphate; Gluconeogenesis; Glucose 6-phosphate; Hydrogen Ion; L-Malic acid; Lithium; Melibiose; Phosphate; Pyrophosphate; Sodium; Sucrose; Uridine diphosphategalactose; Uridine diphosphate glucose; Uridine triphosphate; Water; α-D-Glucose; α-D-glucose-1-phosphate; α-Lactose; β-D-Galactose; β-D-Glucose; β-D-glucose 1-phosphate; β-D-Glucose 6-phosphate

Description:
Galactose can be synthesized through two pathways: melibiose degradation involving an alpha galactosidase and lactose degradation involving a beta galactosidase. Melibiose is first transported inside the cell through the melibiose:Li+/Na+/H+ symporter. Once inside the cell, melibiose is degraded through alpha galactosidase into an alpha-D-galactose and a beta-D-glucose. The beta-D-glucose is phosphorylated by a glucokinase to produce a beta-D-glucose-6-phosphate which can spontaneously be turned into a alpha D glucose 6 phosphate. This alpha D-glucose-6-phosphate is metabolized into a glucose -1-phosphate through a phosphoglucomutase-1. The glucose -1-phosphate is transformed into a uridine diphosphate glucose through UTP--glucose-1-phosphate uridylyltransferase. The product, uridine diphosphate glucose, can undergo a reversible reaction in which it can be turned into uridine diphosphategalactose through an UDP-glucose 4-epimerase. Galactose can also be produced by lactose degradation involving a lactose permease to uptake lactose from the environment and a beta-galactosidase to turn lactose into Beta-D-galactose. Beta-D-galactose can also be uptaken from the environment through a galactose proton symporter. Galactose is degraded through the following process: Beta-D-galactose is introduced into the cytoplasm through a galactose proton symporter, or it can be synthesized from an alpha lactose that is introduced into the cytoplasm through a lactose permease. Alpha lactose interacts with water through a beta-galactosidase resulting in a beta-D-glucose and beta-D-galactose. Beta-D-galactose is isomerized into D-galactose. D-Galactose undergoes phosphorylation through a galactokinase, hence producing galactose 1 phosphate. On the other side of the pathway, a gluose-1-phosphate (product of the interaction of alpha-D-glucose 6-phosphate with a phosphoglucomutase resulting in a alpha-D-glucose-1-phosphate, an isomer of Glucose 1-phosphate, or an isomer of Beta-D-glucose 1-phosphate) interacts with UTP and a hydrogen ion in order to produce a uridine diphosphate glucose. This is followed by the interaction of galactose-1-phosphate with an established amount of uridine diphosphate glucose through a galactose-1-phosphate uridylyltransferase, which in turn output a glucose-1-phosphate and a uridine diphosphate galactose. The glucose -1-phosphate is transformed into a uridine diphosphate glucose through UTP--glucose-1-phosphate uridylyltransferase. The product, uridine diphosphate glucose, can undergo a reversible reaction in which it can be turned into uridine diphosphategalactose through an UDP-glucose 4-epimerase, and so the cycle can keep going as long as more lactose or galactose is imported into the cell

Pathway: Galactose Metabolism (SMP0406984)